Fatty acid biosynthesis (unsaturated) in Seriola lalandi dorsalis
Subsystem of 1841481 (GEMsforTrophicLevels), a genome-scale metabolic model of Seriola lalandi dorsalis. It holds 32 reactions and 19 genes.

- H+ + malonyl-CoA + oleoyl-CoA → 3-oxo-11-cis-eicosenoyl-CoA + CO2 + CoA in the cytosol. HMR_2305 (EC 2.3.1.199), encoded by LOC111655441 or elovl5 or LOC111656751 or ENSSLDG00000004905 or elovl1a or elovl4a or elovl1b or elovl7a or elovl6 or LOC111672788. PMID 10970790.
- 3-oxo-11-cis-eicosenoyl-CoA + H+ + NADPH → 3(S)-hydroxy-11-cis-eicosenoyl-CoA + NADP+ in the cytosol. HMR_2307 (EC 1.1.1.330), encoded by hsd17b12a or hsd17b12b. PMID 10970790.
- 3(S)-hydroxy-11-cis-eicosenoyl-CoA → H2O + trans,cis-2,11-eicosadienoyl-CoA in the cytosol. HMR_2309 (EC 4.2.1.134), encoded by LOC111655050 or hacd2 or hacd4 or hacd1 or hacd3. PMID 10970790.
- H+ + NADPH + trans,cis-2,11-eicosadienoyl-CoA → (11Z)-eicosenoyl-CoA + NADP+ in the cytosol. HMR_2311 (EC 1.3.1.93), encoded by LOC111653695 or tecrb. PMID 10970790.
- (11Z)-eicosenoyl-CoA + H+ + malonyl-CoA → 3-oxo-13cis-docosenoyl-CoA + CO2 + CoA in the cytosol. HMR_2315 (EC 2.3.1.199), encoded by LOC111655441 or elovl5 or LOC111656751 or ENSSLDG00000004905 or elovl1a or elovl4a or elovl1b or elovl7a or elovl6 or LOC111672788. PMID 10970790.
- 3-oxo-13cis-docosenoyl-CoA + H+ + NADPH → 3(S)-hydroxy-13-cis-docosenoyl-CoA + NADP+ in the cytosol. HMR_2317 (EC 1.1.1.330), encoded by hsd17b12a or hsd17b12b. PMID 10970790.
- 3(S)-hydroxy-13-cis-docosenoyl-CoA → H2O + trans,cis-2,13-docosadienoyl-CoA in the cytosol. HMR_2319 (EC 4.2.1.134), encoded by LOC111655050 or hacd2 or hacd4 or hacd1 or hacd3. PMID 10970790.
- H+ + NADPH + trans,cis-2,13-docosadienoyl-CoA → (13Z)-docosenoyl-CoA + NADP+ in the cytosol. HMR_2321 (EC 1.3.1.93), encoded by LOC111653695 or tecrb. PMID 10970790.
- (13Z)-docosenoyl-CoA + H+ + malonyl-CoA → 3-oxo-cis-15-tetracosaenoyl-CoA + CO2 + CoA in the cytosol. HMR_2324 (EC 2.3.1.199), encoded by LOC111655441 or elovl5 or LOC111656751 or ENSSLDG00000004905 or elovl1a or elovl4a or elovl1b or elovl7a or elovl6 or LOC111672788. PMID 10970790.
- 3-oxo-cis-15-tetracosaenoyl-CoA + H+ + NADPH → 3(S)-hydroxy-cis-15-tetracosaenoyl-CoA + NADP+ in the cytosol. HMR_2326 (EC 1.1.1.330), encoded by hsd17b12a or hsd17b12b. PMID 10970790.
- 3(S)-hydroxy-cis-15-tetracosaenoyl-CoA → H2O + trans,cis-2,15-tetracosadienoyl-CoA in the cytosol. HMR_2328 (EC 4.2.1.134), encoded by LOC111655050 or hacd2 or hacd4 or hacd1 or hacd3. PMID 10970790.
- H+ + NADPH + trans,cis-2,15-tetracosadienoyl-CoA → (15Z)-tetracosenoyl-CoA + NADP+ in the cytosol. HMR_2330 (EC 1.3.1.93), encoded by LOC111653695 or tecrb. PMID 10970790.
- (15Z)-tetracosenoyl-CoA + H+ + malonyl-CoA → 3-oxo-hexacosenoyl-CoA + CO2 + CoA in the cytosol. Very-Long-Chain 3-Oxoacyl Coenzyme A Synthase (EC 2.3.1.199), encoded by LOC111655441 or elovl5 or LOC111656751 or ENSSLDG00000004905 or elovl1a or elovl4a or elovl1b or elovl7a or elovl6 or LOC111672788. PMID 10970790.
- 3-oxo-hexacosenoyl-CoA + H+ + NADPH → 3(S)-hydroxy-hexacosenoyl-CoA + NADP+ in the cytosol. Very-Long-Chain 3-Oxoacyl Coenzyme A Reductase (EC 1.1.1.330), encoded by hsd17b12a or hsd17b12b. PMID 10970790.
- 3(S)-hydroxy-hexacosenoyl-CoA → H2O + trans,cis-2,17-hexacosadienoyl-CoA in the cytosol. Very-Long-Chain (3R)-3-Hydroxyacyl Coenzyme A Dehydratase (EC 4.2.1.134), encoded by LOC111655050 or hacd2 or hacd4 or hacd1 or hacd3. PMID 10970790.
- H+ + NADPH + trans,cis-2,17-hexacosadienoyl-CoA → hexacosenoyl-CoA + NADP+ in the cytosol. Very-Long-Chain Enoyl Coenzyme A Reductase (EC 1.3.1.93), encoded by LOC111653695 or tecrb. PMID 10970790.
- cis-vaccenoyl-CoA + H+ + malonyl-CoA → 3-oxo-13-cis-eicosenoyl-CoA + CO2 + CoA in the cytosol. Very-Long-Chain 3-Oxoacyl Coenzyme A Synthase (EC 2.3.1.199), encoded by LOC111655441 or elovl5 or LOC111656751 or ENSSLDG00000004905 or elovl1a or elovl4a or elovl1b or elovl7a or elovl6 or LOC111672788. PMID 10970790.
- 3-oxo-13-cis-eicosenoyl-CoA + H+ + NADPH → 3(S)-hydroxy-13-cis-eicosenoyl-CoA + NADP+ in the cytosol. Very-Long-Chain 3-Oxoacyl Coenzyme A Reductase (EC 1.1.1.330), encoded by hsd17b12a or hsd17b12b. PMID 10970790.
- 3(S)-hydroxy-13-cis-eicosenoyl-CoA → H2O + trans,cis-2,13-eicosadienoyl-CoA in the cytosol. Very-Long-Chain (3R)-3-Hydroxyacyl Coenzyme A Dehydratase (EC 4.2.1.134), encoded by LOC111655050 or hacd2 or hacd4 or hacd1 or hacd3. PMID 10970790.
- H+ + NADPH + trans,cis-2,13-eicosadienoyl-CoA → (13Z)-eicosenoyl-CoA + NADP+ in the cytosol. Very-Long-Chain Enoyl Coenzyme A Reductase (EC 1.3.1.93), encoded by LOC111653695 or tecrb. PMID 10970790.
- (7Z)-octadecenoyl-CoA + H+ + malonyl-CoA → 3-oxo-9-cis-eicosenoyl-CoA + CO2 + CoA in the cytosol. Very-Long-Chain 3-Oxoacyl Coenzyme A Synthase (EC 2.3.1.199), encoded by LOC111655441 or elovl5 or LOC111656751 or ENSSLDG00000004905 or elovl1a or elovl4a or elovl1b or elovl7a or elovl6 or LOC111672788. PMID 10970790.
- 3-oxo-9-cis-eicosenoyl-CoA + H+ + NADPH → 3(S)-hydroxy-9-cis-eicosenoyl-CoA + NADP+ in the cytosol. Very-Long-Chain 3-Oxoacyl Coenzyme A Reductase (EC 1.1.1.330), encoded by hsd17b12a or hsd17b12b. PMID 10970790.
- 3(S)-hydroxy-9-cis-eicosenoyl-CoA → H2O + trans,cis-2,9-eicosadienoyl-CoA in the cytosol. Very-Long-Chain (3R)-3-Hydroxyacyl Coenzyme A Dehydratase (EC 4.2.1.134), encoded by LOC111655050 or hacd2 or hacd4 or hacd1 or hacd3. PMID 10970790.
- H+ + NADPH + trans,cis-2,9-eicosadienoyl-CoA → 9-eicosenoyl-CoA + NADP+ in the cytosol. Very-Long-Chain Enoyl Coenzyme A Reductase (EC 1.3.1.93), encoded by LOC111653695 or tecrb. PMID 10970790.
- 9-eicosenoyl-CoA + H+ + malonyl-CoA → 3-oxo-11cis-docosenoyl-CoA + CO2 + CoA in the cytosol. Very-Long-Chain 3-Oxoacyl Coenzyme A Synthase (EC 2.3.1.199), encoded by LOC111655441 or elovl5 or LOC111656751 or ENSSLDG00000004905 or elovl1a or elovl4a or elovl1b or elovl7a or elovl6 or LOC111672788. PMID 10970790.
- 3-oxo-11cis-docosenoyl-CoA + H+ + NADPH → 3(S)-hydroxy-11-cis-docosenoyl-CoA + NADP+ in the cytosol. Very-Long-Chain 3-Oxoacyl Coenzyme A Reductase (EC 1.1.1.330), encoded by hsd17b12a or hsd17b12b. PMID 10970790.
- 3(S)-hydroxy-11-cis-docosenoyl-CoA → H2O + trans,cis-2,11-docosadienoyl-CoA in the cytosol. Very-Long-Chain (3R)-3-Hydroxyacyl Coenzyme A Dehydratase (EC 4.2.1.134), encoded by LOC111655050 or hacd2 or hacd4 or hacd1 or hacd3. PMID 10970790.
- H+ + NADPH + trans,cis-2,11-docosadienoyl-CoA → (11Z)-docosenoyl-CoA + NADP+ in the cytosol. Very-Long-Chain Enoyl Coenzyme A Reductase (EC 1.3.1.93), encoded by LOC111653695 or tecrb. PMID 10970790.
- (6Z,9Z)-octadecadienoyl-CoA + H+ + malonyl-CoA → 3-oxo-eicosadienoyl-CoA + CO2 + CoA in the cytosol. Very-Long-Chain 3-Oxoacyl Coenzyme A Synthase (EC 2.3.1.199), encoded by LOC111655441 or elovl5 or LOC111656751 or ENSSLDG00000004905 or elovl1a or elovl4a or elovl1b or elovl7a or elovl6 or LOC111672788. PMID 10970790.
- 3-oxo-eicosadienoyl-CoA + H+ + NADPH → 3(S)-hydroxy-3-oxo-eicosadienoyl-CoA + NADP+ in the cytosol. Very-Long-Chain 3-Oxoacyl Coenzyme A Reductase (EC 1.1.1.330), encoded by hsd17b12a or hsd17b12b. PMID 10970790.
- 3(S)-hydroxy-3-oxo-eicosadienoyl-CoA → H2O + trans,cis-2,8,11-eicosatrienoyl-CoA in the cytosol. Very-Long-Chain (3R)-3-Hydroxyacyl Coenzyme A Dehydratase (EC 4.2.1.134), encoded by LOC111655050 or hacd2 or hacd4 or hacd1 or hacd3. PMID 10970790.
- H+ + NADPH + trans,cis-2,8,11-eicosatrienoyl-CoA → (8Z,11Z)-eicosadienoyl-CoA + NADP+ in the cytosol. Very-Long-Chain Enoyl Coenzyme A Reductase (EC 1.3.1.93), encoded by LOC111653695 or tecrb. PMID 10970790.